Protein biosynthesis > ribosome biogenesis > small ribosomal subunit (SSU) > SSU proteome > component RPS4
Amborella trichopoda, MapMan bin assignment (PLAZA 5.0)

Identifier: 17.1.3.1.5
Parent bin: Protein biosynthesis > ribosome biogenesis > small ribosomal subunit (SSU) > SSU proteome

Genes assigned to this bin (1):
- ATR0810G275
